Organism: Homo sapiens
Evidence: text mining, prediction, high-throughput screens or automatic expansion of pathway diagrams; not curated as such by hand

Text-mined or predicted regulation:
1. MYOD1 (Myoblast determination protein 1) induces transcription of [this gene product] [ExTRI; PMID 18489770]
2. MYRF (Myelin regulatory factor) induces transcription of [this gene product] [ExTRI; PMID 18489770]
3. Transcription factors without a cited paper, each regulates transcription of [this gene product]: CTCF, ESR1, HNF4A [PAZAR, DoRothEA confidence D]; GATA2 [ENCODE-proximal, PAZAR, DoRothEA confidence D]; LYL1, MAF [ARACNe-GTEx, ReMap, DoRothEA confidence C]; SPI1, TAL1 [ARACNe-GTEx, PAZAR, DoRothEA confidence D]; SREBF2 [ReMap, DoRothEA confidence D]

Target: STAB1
Identifier: Q9NY15
Protein name: Stabilin-1